# Streptococcus thermophilus ND07

Carbohydrate-active enzymes of this genome, by CAZy family (locus or protein name [GenBank protein]).
Taxonomy ID: 1308
Lineage: cellular organisms; Bacteria; Bacillati; Bacillota; Bacilli; Lactobacillales; Streptococcaceae; Streptococcus
Glycoside Hydrolases (GH) in 21 proteins; GlycosylTransferases (GT) in 24 proteins; Carbohydrate Esterases (CE) in 2 proteins; Carbohydrate-Binding Modules (CBM) in 2 proteins

GH1
  BBD27_1767 (fragment) [AOZ59851.1]
  BBD27_1766 (fragment) [AOZ59850.1]
  BBD27_1235 (fragment) [AOZ59319.1]
GH2
  BBD27_1459 [AOZ59543.1]
GH13
  BBD27_1796 (fragment) [AOZ59880.1]
  BBD27_1797 (fragment) [AOZ59881.1]
  BBD27_0984 (fragment) [AOZ59068.1]
  BBD27_1327 [AOZ59411.1]
  BBD27_0983 (fragment) [AOZ59067.1]
  BBD27_0982 (fragment) [AOZ59066.1]
GH23
  BBD27_0106 (fragment) [AOZ58190.1]
GH25
  BBD27_0162 [AOZ58246.1]
  BBD27_1794 (fragment) [AOZ59878.1]
GH32
  BBD27_1135 [AOZ59219.1]
GH66
  BBD27_0707 (fragment) [AOZ58791.1]
GH73
  BBD27_0735 [AOZ58819.1]
  BBD27_1929 [AOZ60013.1]
  BBD27_0001 [AOZ58085.1]
  BBD27_0376 [AOZ58460.1]
GH77
  BBD27_1810 [AOZ59894.1]
GHnc
  BBD27_0859 [AOZ58943.1]
GT2
  BBD27_1758 [AOZ59842.1]
  BBD27_1384 [AOZ59468.1]
  BBD27_1393 [AOZ59477.1]
  BBD27_1390 [AOZ59474.1]
  BBD27_1756 [AOZ59840.1]
  BBD27_1387 [AOZ59471.1]
  BBD27_1396 [AOZ59480.1]
GT2+GT8
  BBD27_1475 [AOZ59559.1]
GT4
  BBD27_1237 (fragment) [AOZ59321.1]
  BBD27_0293 [AOZ58377.1]
  BBD27_1751 (fragment) [AOZ59835.1]
  BBD27_1392 [AOZ59476.1]
  BBD27_0458 [AOZ58542.1]
  BBD27_0294 [AOZ58378.1]
GT8
  BBD27_0457 [AOZ58541.1]
GT28
  BBD27_0130 [AOZ58214.1]
GT35
  BBD27_1811 [AOZ59895.1]
GT51
  BBD27_0640 [AOZ58724.1]
  BBD27_0628 [AOZ58712.1]
  BBD27_1002 [AOZ59086.1]
GT111
  BBD27_1754 [AOZ59838.1]
GT119
  BBD27_0386 [AOZ58470.1]
  BBD27_1628 [AOZ59712.1]
CE4
  BBD27_1303 [AOZ59387.1]
CE9
  BBD27_0370 [AOZ58454.1]
CBM50
  BBD27_0430 [AOZ58514.1]
  BBD27_0858 [AOZ58942.1]